Organism: Micromonospora kangleipakensis. Proteins placed by automatic annotation (unreviewed entries).

Sub-pathway: 2-oxobutanoate from pyruvate
Step 1 of 3: (R)-citramalate synthase (EC 2.3.3.21). Genes: EV384_2316 (A0A4V2GCY7)
  pyruvate + acetyl-CoA + H2O = (3R)-citramalate + CoA + H(+) [RHEA:19045]

Sub-pathway: L-isoleucine from 2-oxobutanoate
Step 1 of 4: acetolactate synthase (EC 2.2.1.6). Genes: EV384_2304 (A0A4Q8B854), EV384_2305 (A0A4Q8B9R2)
  2 pyruvate + H(+) = (2S)-2-acetolactate + CO2 [RHEA:25249]
Step 2 of 4: ketol-acid reductoisomerase (NADP(+)) (EC 1.1.1.86); ketol-acid reductoisomerase [NAD(P)(+)] (EC 1.1.1.383). Genes: ilvC (EV384_2306, A0A4V2GCY8)
  (2R)-2,3-dihydroxy-3-methylbutanoate + NADP(+) = (2S)-2-acetolactate + NADPH + H(+) [RHEA:22068]
  (2R,3R)-2,3-dihydroxy-3-methylpentanoate + NADP(+) = (S)-2-ethyl-2-hydroxy-3-oxobutanoate + NADPH + H(+) [RHEA:13493]
Step 4 of 4: branched-chain-amino-acid transaminase (EC 2.6.1.42). Genes: EV384_2311 (A0A4Q8B9L0)
  L-isoleucine + 2-oxoglutarate = (S)-3-methyl-2-oxopentanoate + L-glutamate [RHEA:24801]
  L-valine + 2-oxoglutarate = 3-methyl-2-oxobutanoate + L-glutamate [RHEA:24813]
  L-leucine + 2-oxoglutarate = 4-methyl-2-oxopentanoate + L-glutamate [RHEA:18321]

Pathway: L-isoleucine biosynthesis (amino-acid biosynthesis) in Micromonospora kangleipakensis.
